Protein lipoylation via exogenous pathway in Drosophila virilis

Class: Protein modification. Proteins placed by automatic annotation (unreviewed entries).

Other members. Genes: Dvir\GJ21426 (Dvir_GJ21426, B4LQ25)
